Gluconeogenesis in Caproicibacterium amylolyticum

Class: Carbohydrate biosynthesis. Proteins placed by automatic annotation (unreviewed entries).

Member: phosphoenolpyruvate carboxykinase (GTP) (EC 4.1.1.32). Genes: pckG (H6X83_00660, A0A7G9WHQ3)
  oxaloacetate + GTP = phosphoenolpyruvate + GDP + CO2 [RHEA:10388]
Member: fructose-bisphosphatase (EC 3.1.3.11). Genes: fbp (H6X83_09265, A0A7G9WEM9)
  beta-D-fructose 1,6-bisphosphate + H2O = beta-D-fructose 6-phosphate + phosphate [RHEA:11064]
Member: glucose-6-phosphate isomerase (EC 5.3.1.9). Genes: pgi (H6X83_06345, A0A7G9WKK3)
  alpha-D-glucose 6-phosphate = beta-D-fructose 6-phosphate [RHEA:11816]
Member: triose-phosphate isomerase (EC 5.3.1.1). Genes: tpiA (H6X83_00860, A0A7G9WHT9)
  D-glyceraldehyde 3-phosphate = dihydroxyacetone phosphate [RHEA:18585]
Member: L-serine ammonia-lyase (EC 4.3.1.17). Genes: sdaAB (H6X83_06875, A0A7G9WKV2)
  L-serine = pyruvate + NH4(+) [RHEA:19169]
